L-methionine biosynthesis via de novo pathway in Acromyrmex echinatior

Class: Amino-acid biosynthesis. Proteins placed by automatic annotation (unreviewed entries).

Other members. Genes: G5I_00051 (F4W3V2), G5I_09615 (F4WUN8), G5I_09617 (F4WUP0)
